Organism: Solanum lycopersicum
Source: MapMan bin assignment (MapMan store resource 539)

Component (1):
LOC101256369

Component (1):
- LOC101252654 (vacuolar fusion protein CCZ1 homolog B)

MapMan bin: Vesicle trafficking > multi-pathway trafficking regulation > vesicle tethering > RAB5-RAB7-dependent pathway > MON1-CCZ1 RAB7 nucleotide exchange factor complex
Identifier: 22.5.2.5.5
Parent bin: Vesicle trafficking > multi-pathway trafficking regulation > vesicle tethering > RAB5-RAB7-dependent pathway
Child terms with annotated genes: Vesicle trafficking > multi-pathway trafficking regulation > vesicle tethering > RAB5-RAB7-dependent pathway > MON1-CCZ1 RAB7 nucleotide exchange factor complex > component MON1/SAND (1); Vesicle trafficking > multi-pathway trafficking regulation > vesicle tethering > RAB5-RAB7-dependent pathway > MON1-CCZ1 RAB7 nucleotide exchange factor complex > component CCZ1 (1)
